5-phospho-alpha-D-ribose 1-diphosphate biosynthesis in Eggerthella guodeyinii

Class: Metabolic intermediate biosynthesis. Proteins placed by automatic annotation (unreviewed entries).

Sub-pathway: 5-phospho-alpha-D-ribose 1-diphosphate from D-ribose 5-phosphate (route I)
Step 1 of 1: ribose-phosphate diphosphokinase (EC 2.7.6.1). Genes: prs (GJG86_05610, A0A6N7RLG2)
  D-ribose 5-phosphate + ATP = 5-phospho-alpha-D-ribose 1-diphosphate + AMP + H(+) [RHEA:15609]
